Organism: Spirodela polyrhiza
Source: MapMan bin assignment (MapMan store resource 545)

Genes assigned to this bin (1):
- spipo10g0012100

MapMan bin: Vesicle trafficking > endocytic trafficking > ESCRT-mediated sorting > ESCRT-II complex > component VPS22
Identifier: 22.3.1.2.1
Parent bin: Vesicle trafficking > endocytic trafficking > ESCRT-mediated sorting > ESCRT-II complex
